L-lysine degradation via saccharopine pathway in Exiguobacterium chiriqhucha RW-2

Class: Amino-acid degradation. Proteins placed by automatic annotation (unreviewed entries).

Sub-pathway: glutaryl-CoA from L-lysine
Step 6 of 6: dihydrolipoyllysine-residue succinyltransferase (EC 2.3.1.61). Genes: M467_02450 (U1N080)
  N(6)-[(R)-dihydrolipoyl]-L-lysyl-[protein] + succinyl-CoA = N(6)-[(R)-S(8)-succinyldihydrolipoyl]-L-lysyl-[protein] + CoA [RHEA:15213]
